Inositol phosphate metabolism - Brochothrix thermosphacta
KEGG pathway bths00562
Organism: Brochothrix thermosphacta (Prokaryotes > Bacteria > Bacilli > Brochothrix)
Derived from the reference map by orthology, which does not show that the pathway is active here.
Class: Metabolism > Carbohydrate metabolism

[Reactions]
* 1D-myo-Inositol 3-phosphate => myo-Inositol. 1D-myo-Inositol 3-phosphate + H2O <=> myo-Inositol + Orthophosphate (R01187, EC 3.1.3.25). Catalysed by myo-inositol-1(or 4)-monophosphatase: CNY62_02310.
* Inositol 1-phosphate => myo-Inositol. Inositol 1-phosphate + H2O <=> myo-Inositol + Orthophosphate (R01185, EC 3.1.3.25). Catalysed by myo-inositol-1(or 4)-monophosphatase: CNY62_02310.
* myo-Inositol <=> 2,4,6/3,5-Pentahydroxycyclohexanone. myo-Inositol + NAD+ <=> 2,4,6/3,5-Pentahydroxycyclohexanone + NADH + H+ (R01183, EC 1.1.1.18). Catalysed by myo-inositol 2-dehydrogenase / D-chiro-inositol 1-dehydrogenase: CNY62_11315.
* 2,4,6/3,5-Pentahydroxycyclohexanone <=> 3D-3,5/4-Trihydroxycyclohexane-1,2-dione. 2,4,6/3,5-Pentahydroxycyclohexanone <=> 3D-3,5/4-Trihydroxycyclohexane-1,2-dione + H2O (R02782, EC 4.2.1.44). Catalysed by inosose dehydratase: iolE (CNY62_11305).
* 3D-3,5/4-Trihydroxycyclohexane-1,2-dione => 5-Deoxy-D-glucuronate. 3D-3,5/4-Trihydroxycyclohexane-1,2-dione + H2O <=> 5-Deoxy-D-glucuronate (R08603, EC 3.7.1.22). Catalysed by 3D-(3,5/4)-trihydroxycyclohexane-1,2-dione acylhydrolase (decyclizing): iolD (CNY62_11300).
* 5-Deoxy-D-glucuronate <=> 2-Deoxy-5-keto-D-gluconic acid (R08503, EC 5.3.1.30). Catalysed by 5-deoxy-glucuronate isomerase: iolB (CNY62_11290).
* 2-Deoxy-5-keto-D-gluconic acid => 2-Deoxy-5-keto-D-gluconic acid 6-phosphate. 2-Deoxy-5-keto-D-gluconic acid + ATP <=> 2-Deoxy-5-keto-D-gluconic acid 6-phosphate + ADP (R05661, EC 2.7.1.92). Catalysed by 5-dehydro-2-deoxygluconokinase: iolC (CNY62_11295).
* 2-Deoxy-5-keto-D-gluconic acid 6-phosphate => Glycerone phosphate + 3-Oxopropanoate. 2-Deoxy-5-keto-D-gluconic acid 6-phosphate <=> 3-Oxopropanoate + Glycerone phosphate (R05378, EC 4.1.2.29). Catalysed by 6-phospho-5-dehydro-2-deoxy-D-gluconate aldolase: fba (CNY62_11330).
* 3-Oxopropanoate => Acetyl-CoA. 3-Oxopropanoate + CoA + NAD+ <=> Acetyl-CoA + CO2 + NADH + H+ (R00705, EC 1.2.1.18, 1.2.1.27). Catalysed by malonate-semialdehyde dehydrogenase (acetylating) / methylmalonate-semialdehyde dehydrogenase: mmsA (CNY62_11285).
* 3-Oxopropanoate => Acetyl-CoA. 3-Oxopropanoate + CoA + NADP+ <=> Acetyl-CoA + CO2 + NADPH + H+ (R00706, EC 1.2.1.18). Catalysed by malonate-semialdehyde dehydrogenase (acetylating) / methylmalonate-semialdehyde dehydrogenase: mmsA.
* Glycerone phosphate => D-Glyceraldehyde 3-phosphate. D-Glyceraldehyde 3-phosphate <=> Glycerone phosphate (R01015, EC 5.3.1.1). Catalysed by triosephosphate isomerase (TIM): CNY62_07325.
* myo-Inositol 4-phosphate => myo-Inositol. myo-Inositol 4-phosphate + H2O <=> myo-Inositol + Orthophosphate (R01186, EC 3.1.3.25). Catalysed by myo-inositol-1(or 4)-monophosphatase: CNY62_02310.
* 1D-chiro-Inositol <=> 1-Keto-D-chiro-inositol. 1D-chiro-Inositol + NAD+ <=> 1-Keto-D-chiro-inositol + NADH + H+ (R09951, EC 1.1.1.369). Catalysed by myo-inositol 2-dehydrogenase / D-chiro-inositol 1-dehydrogenase: CNY62_11315.
* 1-Keto-D-chiro-inositol <=> 2,4,6/3,5-Pentahydroxycyclohexanone (R09952, EC 5.3.99.11). Catalysed by 2-keto-myo-inositol isomerase: CNY62_11325.
